L-alanine degradation via dehydrogenase pathway in Anaerobacillus alkalilacustris

Class: Amino-acid degradation. Proteins placed by automatic annotation (unreviewed entries).

Sub-pathway: NH(3) and pyruvate from L-alanine
Step 1 of 1: alanine dehydrogenase (EC 1.4.1.1). Genes: BKP37_18550 (A0A1S2LGC3)
  L-alanine + NAD(+) + H2O = pyruvate + NH4(+) + NADH + H(+) [RHEA:18405]
